Prephenate biosynthesis in Geoalkalibacter subterraneus

Class: Metabolic intermediate biosynthesis. Proteins placed by automatic annotation (unreviewed entries).

Sub-pathway: prephenate from chorismate
Step 1 of 1: chorismate mutase (EC 5.4.99.5); prephenate dehydratase (EC 4.2.1.51). Genes: GSUB_10800 (A0A0B5FFM4)
  chorismate = prephenate [RHEA:13897]
  prephenate + H(+) = 3-phenylpyruvate + CO2 + H2O [RHEA:21648]
